1031753.3 (emmamglass/ProbioticsAndWomensHealth): Methane metabolism
Organism: Campylobacter lanienae NCTC 13004
6 reactions and 6 genes.
The model file names no subsystems; reactions are grouped by the subsystem or pathway that their identifiers have in BiGG, VMH, KEGG or MetaCyc, so a group may be only a fragment of its pathway.
Identifiers like mmao:MMOS7_14880 are KEGG genes, often of other species, which seem to stand in for this genome's matching genes.

1. Hydrogen:Coenzyme F420 Oxidoreductase (rxn06299_c), EC 1.12.98.1
   Coenzyme F420 + H2 + H+ ⇌ Reduced coenzyme F420  (cytosol)
   Genes: mmao:MMOS7_14880

2. Fructose-Bisphosphate Aldolase, Putative (rxn31335_c), EC 4.1.2.13
   Glycerone-phosphate + Glyceraldehyde3-phosphate ⇌ D-fructose-1,6-bisphosphate  (cytosol)
   Genes: clx:CLAN_1011

3. Fructose-1,6-Bisphosphatase, Putative / D-Fructose-1,6-Bisphosphate 1-Phosphohydrolase, Putative / Fbpase, Putative (rxn31218_c), EC 3.1.3.11
   H2O + D-fructose-1,6-bisphosphate ⇌ Phosphate + D-fructose-6-phosphate  (cytosol)
   Genes: clx:CLAN_0953

4. 5,10-methylenetetrahydromethanopterin:glycine hydroxymethyltransferase (rxn15964_c), EC 2.1.2.-, 2.1.2.1
   H4MPT + L-Serine ⇌ 5,10-Methylenetetrahydromethanopterin + H2O + Glycine  (cytosol)
   Genes: clx:CLAN_0706

5. rxn07849 (rxn07849_c), EC 1.2.99.5
   Formylmethanofuran + H2O ⇌ Methanofuran + Formate  (cytosol)
   Genes: dao:Desac_0919

6. Formate dehydrogenase (NADP+) (rxn33750_c), EC 1.17.1.10, 1.2.1.43
   NADP + Formate → NADPH + CO2  (cytosol)
   Genes: geo:Geob_1608